A KEGG organism pathway
Organism: Paraburkholderia atlantica CCGE1002 (Prokaryotes > Bacteria > Betaproteobacteria > Paraburkholderia)
Derived from the reference map by orthology, which does not show that the pathway is active here.

Reactions
(S)-beta-Tyrosyl-[pcp] => (S)-3-Chloro-beta-tyrosyl-[pcp]. (S)-beta-Tyrosyl-[pcp] + FADH2 + Cl- + Oxygen + H+ <=> (S)-3-Chloro-beta-tyrosyl-[pcp] + FAD + 2 H2O (R11368, EC 1.14.19.-). Catalysed by flavin reductase: BC1002_1302.
(R)-2-Aza-beta-tyrosyl-[pcp] => (R)-2-Aza-3-chloro-beta-tyrosyl-[pcp]. (R)-2-Aza-beta-tyrosyl-[pcp] + FADH2 + Cl- + Oxygen + H+ <=> (R)-2-Aza-3-chloro-beta-tyrosyl-[pcp] + FAD + 2 H2O (R11393, EC 1.14.19.-). Catalysed by flavin reductase: BC1002_1302.

The pathway described above: Biosynthesis of enediyne antibiotics - Paraburkholderia atlantica CCGE1002
KEGG pathway bge01059
Class: Metabolism > Metabolism of terpenoids and polyketides
